Acetyl-CoA biosynthesis in Gallaecimonas pentaromativorans

Class: Metabolic intermediate biosynthesis. Proteins placed by automatic annotation (unreviewed entries).

Sub-pathway: acetyl-CoA from acetate
Step 1 of 2: acetate kinase (EC 2.7.2.1). Genes: ackA (EDC28_109174, A0A3N1NS92)
  acetate + ATP = acetyl phosphate + ADP [RHEA:11352]
Step 2 of 2: phosphate acetyltransferase (EC 2.3.1.8). Genes: EDC28_106262 (A0A3N1P166)
  acetyl-CoA + phosphate = acetyl phosphate + CoA [RHEA:19521]
